One subsystem of Gut microbiome atlas model msp_1438, a genome-scale metabolic model of unclassified Ruminococcaceae (metagenomic species pangenome msp_1438): 46 reactions.
The model file names no subsystems; reactions are grouped by the subsystem or pathway that their identifiers have in BiGG, VMH, KEGG or MetaCyc, so a group may be only a fragment of its pathway.

reaction | equation | compartment | EC | gene rule | PMID
rxn00107 | ATP + 2'-Deoxy-5-hydroxymethylcytidine-5'-diphosphate ⇌ ADP + 2'-Deoxy-5-hydroxymethylcytidine-5'-triphosphate | cytosol | 2.7.4.6 | - | -
ATP:nucleoside-diphosphate phosphatransferase | ATP + UDP ⇌ ADP + UTP | cytosol | 2.7.4.6 | - | -
UTP:cytidine 5'-phosphotransferase | UTP + Cytidine → UDP + CMP | cytosol | 2.7.1.48 | - | -
UTP:ammonia ligase(ADP-forming) | ATP + NH3 + UTP ⇌ ADP + Phosphate + CTP + 2 H+ | cytosol | 6.3.4.2 | - | -
ATP:nucleoside-diphosphate phosphatransferase | ATP + CDP ⇌ ADP + CTP | cytosol | 2.7.4.6 | - | -
UTP:ammonia ligase(ADP-forming) | H2O + ATP + L-Glutamine + UTP → ADP + Phosphate + L-Glutamate + CTP + 2 H+ | cytosol | 6.3.4.2 | - | -
UTP:uridine 5'-phosphotransferase | UTP + Uridine → UDP + UMP | cytosol | 2.7.1.48 | - | -
ATP:nucleoside-phosphate phosphotransferase | ATP + UMP ⇌ ADP + UDP | cytosol | 2.7.4.4, 2.7.4.14, 2.7.4.22, 2.7.4.- | - | -
Uridine 5'-monophosphate phosphohydrolase | H2O + UMP → Phosphate + H+ + Uridine | cytosol | 3.1.3.5, 3.1.3.5 | - | -
ATP:uridine 5'-phosphotransferase | ATP + Uridine → ADP + UMP | cytosol | 2.7.1.48 | - | -
GTP:uridine 5'-phosphotransferase | GTP + Uridine → GDP + UMP | cytosol | 2.7.1.48 | - | -
ITP:uridine 5'-phosphotransferase | ITP + Uridine → IDP + UMP | cytosol | 2.7.1.48 | - | -
Uridine:orthophosphate ribosyltransferase | Phosphate + H+ + Uridine ⇌ Uracil + Ribose 1-phosphate | cytosol | 2.4.2.2, 2.4.2.3 | - | -
UMP:pyrophosphate phosphoribosyltransferase | Uracil + PRPP → PPi + UMP | cytosol | 2.4.2.9 | - | -
deoxyuridine:orthophosphate 2-deoxy-D-ribosyltransferase | Phosphate + H+ + Deoxyuridine ⇌ Uracil + deoxyribose-1-phosphate | cytosol | 2.4.2.1, 2.4.2.4, 2.4.2.23, 2.4.2.2 | - | -
Thymidine:orthophosphate deoxyribosyltransferase | Phosphate + H+ + Thymidine ⇌ Thymine + deoxyribose-1-phosphate | cytosol | 2.4.2.4 | - | -
Cytidine:orthophosphate alpha-D-ribosyltransferase | Phosphate + H+ + Cytidine ⇌ Cytosine + Ribose 1-phosphate | cytosol | 2.4.2.2 | - | -
dGTP:uridine 5'-phosphotransferase | dGTP + Uridine → UMP + dGDP | cytosol | 2.7.1.48 | - | -
dUTP:uridine 5'-phosphotransferase | Uridine + dUTP → UMP + dUDP | cytosol | 2.7.1.48 | - | -
ATP:dTMP phosphotransferase | ATP + dUMP ⇌ ADP + dUDP | cytosol | 2.7.4.4, 2.7.4.9 | - | -
ATP:nucleoside-diphosphate phosphatransferase | ATP + dUDP ⇌ ADP + dUTP | cytosol | 2.7.4.6 | - | -
dUTP nucleotidohydrolase | H2O + dUTP → PPi + dUMP | cytosol | 3.6.1.19, 3.6.1.23 | - | -
5'-nucleotidase (dUMP) | H2O + dUMP → Phosphate + H+ + Deoxyuridine | cytosol | 3.1.3.5, 3.1.3.5 | - | -
ATP:deoxyuridine 5'-phosphotransferase | ATP + Deoxyuridine → ADP + dUMP | cytosol | 2.7.1.21 | - | -
dUTP:cytidine 5'-phosphotransferase | dUTP + Cytidine → CMP + dUDP | cytosol | 2.7.1.48 | - | -
Ribonucleotide reductase: UTP | UTP + trdrd → H2O + dUTP + trdox | cytosol | 1.17.4.2 | - | -
Cytidine-5'-monophosphate phosphohydrolase | H2O + CMP → Phosphate + H+ + Cytidine | cytosol | 3.1.3.5, 3.1.3.5 | - | -
ATP:cytidine 5'-phosphotransferase | ATP + Cytidine → ADP + CMP | cytosol | 2.7.1.48 | - | -
GTP:cytidine 5'-phosphotransferase | GTP + Cytidine → GDP + CMP | cytosol | 2.7.1.48 | - | -
ITP:cytidine 5'-phosphotransferase | ITP + Cytidine → CMP + IDP | cytosol | 2.7.1.48 | - | -
dGTP:cytidine 5'-phosphotransferase | dGTP + Cytidine → CMP + dGDP | cytosol | 2.7.1.48 | - | -
ATP:CMP phosphotransferase | ATP + CMP ⇌ ADP + CDP | cytosol | 2.7.4.14 | - | -
Carbon-dioxide:L-glutamine amido-ligase (ADP-forming, | H2O + 2 ATP + L-Glutamine + H2CO3 → 2 ADP + Phosphate + L-Glutamate + H+ + Carbamoylphosphate | cytosol | 6.3.5.5 | - | -
Carbamoyl-phosphate:L-aspartate carbamoyltransferase | L-Aspartate + Carbamoylphosphate → Phosphate + 2 H+ + N-Carbamoyl-L-aspartate | cytosol | 2.1.3.2 | - | -
(S)-Dihydroorotate amidohydrolase | H2O + S-Dihydroorotate ⇌ H+ + N-Carbamoyl-L-aspartate | cytosol | 3.5.2.3 | - | -
P1,P4-Bis(5'-nucleosyl)-tetraphosphate nucleotidohydrolase | H2O + UppppU → UTP + UMP | cytosol | 3.6.1.17 | - | -
(S)-Dihydroorotate:(acceptor) oxidoreductase | NADH + H+ + Orotate → NAD + S-Dihydroorotate | cytosol | 1.3.1.14, 1.3.99.11, 1.3.3.2 | - | -
Orotidine-5'-phosphate:pyrophosphate phosphoribosyltransferase | PRPP + Orotate → PPi + Orotidylic acid | cytosol | 2.4.2.10 | - | -
ATP:dTMP phosphotransferase | ATP + dTMP ⇌ ADP + dTDP | cytosol | 2.7.4.12, 2.7.4.9 | - | -
5,6-Dihydrouracil amidohydrolase | H2O + Hydrouracil → H+ + 3-Ureidopropanoate | cytosol | 3.5.2.2 | - | -
5,6-Dihydrothymine amidohydrolase | H2O + Dihydrothymine → H+ + 3-Ureidoisobutyrate | cytosol | 3.5.2.2 | - | -
2',3'-Cyclic UMP 3'-nucleotidohydrolase | H2O + 2',3'-Cyclic UMP → 3'-UMP | cytosol | 3.1.4.16 | - | -
Uridine 3'-monophosphate phosphohydrolase | H2O + 3'-UMP → Phosphate + H+ + Uridine | cytosol | 3.1.3.6 | - | -
2',3'-Cyclic CMP 3'-nucleotidohydrolase | H2O + 2',3'-Cyclic CMP → 3'-CMP | cytosol | 3.1.4.16 | - | -
Cytidine 3'-phosphate phosphohydrolase | H2O + 3'-CMP → Phosphate + H+ + Cytidine | cytosol | 3.1.3.6 | - | -
TRDR | NADP + trdrd → NADPH + H+ + trdox | cytosol | 1.6.4.5, 1.8.1.9 | - | -

Subsystem: Pyrimidine metabolism